# Vancomycin resistance - Pandoraea sputorum
KEGG pathway pspu01502
Organism: Pandoraea sputorum (Prokaryotes > Bacteria > Betaproteobacteria > Pandoraea)
The steps and any description are KEGG's general ones. This genome's genes are matched to them by orthology.
Only part of this genome's gene assignments is listed here.
Class: Human Diseases > Drug resistance: antimicrobial

## Genes
* NA29_01385: phospho-N-acetylmuramoyl-pentapeptide-transferase [K01000; EC 2.7.8.13]
* NA29_17500: alanine racemase [K01775; EC 5.1.1.1]
* NA29_01360: D-alanine--D-alanine ligase [K01921; EC 6.3.2.4]
* NA29_15840: hypothetical protein [K01921; EC 6.3.2.4]
* NA29_01390: UDP-N-acetylmuramoyl-tripeptide--D-alanyl-D-alanine ligase [K01929; EC 6.3.2.10]
* NA29_01370: UDP-N-acetylglucosamine--N-acetylmuramyl-(pentapeptide) pyrophosphoryl-undecaprenol N-acetylglucosamine transferase [K02563; EC 2.4.1.227]
